Organism: Bombyx mandarina. Proteins placed by automatic annotation (unreviewed entries).

Sub-pathway: L-homocysteine from S-adenosyl-L-homocysteine
Step 1 of 1: adenosylhomocysteinase (EC 3.13.2.1). Genes: LOC114245678 (A0A6J2JV66), LOC114248365 (A0A6J2K5Z9)
  S-adenosyl-L-homocysteine + H2O = L-homocysteine + adenosine [RHEA:21708]

Pathway: L-homocysteine biosynthesis (amino-acid biosynthesis) in Bombyx mandarina.
